Heme O biosynthesis in Micromonospora palomenae

Class: Porphyrin-containing compound metabolism. Proteins placed by automatic annotation (unreviewed entries).

Sub-pathway: heme O from protoheme
Step 1 of 1: heme o synthase (EC 2.5.1.141). Genes: ctaB (FHX75_1624, A0A561VFB0)
  heme b + (2E,6E)-farnesyl diphosphate + H2O = Fe(II)-heme o + diphosphate [RHEA:28070]
